A KEGG organism pathway
Organism: Ogataea parapolymorpha (Eukaryotes > Fungi > Ascomycetes > Pichiomycetes)
The steps and any description are KEGG's general ones. This genome's genes are matched to them by orthology.

[Genes]
- HPODL_02998: Polyubiquitin-A [K08770]
- HPODL_01195: Ubiquitin-60S ribosomal protein L40 [K02927]
- HPODL_02367: Ubiquitin-40S ribosomal protein S27a [K02977]
- HPODL_00184: Ubiquitin-activating enzyme E1 1 [K03178; EC 6.2.1.45]
- HPODL_00144: Nuclear protein that acts as a heterodimer with Uba2p to activate Smt3p (SUMO) [K10684; EC 6.2.1.45]
- HPODL_00421: UBA2 Nuclear protein [K10685; EC 6.2.1.45]
- HPODL_00528: Ubiquitin activating enzyme (E1) subunit UBA3 [K10686; EC 6.2.1.64]
- HPODL_02191: Ubiquitin-conjugating enzyme E2 2 [K10573; EC 2.3.2.23]
- HPODL_04598: Ubiquitin-conjugating enzyme E2 4 [K06689; EC 2.3.2.23]
- HPODL_03197: Ubiquitin-conjugating enzyme E2 7 [K04555; EC 2.3.2.23]
- HPODL_00565: Ubiquitin-conjugating enzyme E2 8 [K10576; EC 2.3.2.23]
- HPODL_01943: SUMO-conjugating enzyme UBC9 [K10577]
- HPODL_03857: Ubiquitin-conjugating enzyme E2 6 [K04554; EC 2.3.2.23]
- HPODL_00764: Ubiquitin-conjugating enzyme that mediates selective degradation of short-lived and abnormal protein [K04649; EC 2.3.2.23]
- HPODL_00334: ubiquitin-conjugating enzyme E2 M [K10579; EC 2.3.2.34]
- HPODL_04595: Ubiquitin-conjugating enzyme E2 13 [K10580; EC 2.3.2.23]
- HPODL_04952: Ubiquitin-conjugating enzyme E2 [K02207; EC 2.3.2.23]
- HPODL_05139: Ubiquitin-conjugating enzyme E2 [K02207; EC 2.3.2.23]
- HPODL_01966: ubiquitin-conjugating enzyme E2 W [K10688; EC 2.3.2.23, 2.3.2.25]
- HPODL_04231: ubiquitin-protein ligase E3 C [K10589; EC 2.3.2.26]
- HPODL_02633: Ubiquitin-protein ligase (E3) that interacts with Rpt4p and Rpt6p [K10590; EC 2.3.2.26]
- HPODL_01282: E3 ubiquitin-protein ligase pub1 [K10591; EC 2.3.2.26]
- HPODL_00999: E3 ubiquitin-protein ligase HUWE1 [K10592; EC 2.3.2.26]
- HPODL_04776: UFD2 Ubiquitin chain assembly factor [K10597; EC 2.3.2.27]
- HPODL_02996: pre-mRNA-processing factor 19 [K10599; EC 2.3.2.27]
- HPODL_03425: hypothetical protein [K04706; EC 2.3.2.-]
- HPODL_03575: synovial apoptosis inhibitor 1, synoviolin [K10601; EC 2.3.2.27]
- HPODL_05342: hypothetical protein [K03868; EC 2.3.2.32]
- HPODL_00394: hypothetical protein [K03347]
- HPODL_04768: Cullin [K03347]
- HPODL_00458: Suppressor of kinetochore protein 1 [K03094]
- HPODL_03409: Cell division control protein 4 [K03361]
- HPODL_00475: E3 ubiquitin ligase complex SCF subunit sconB [K10259]
- HPODL_02655: F-box protein component of the SCF ubiquitin-ligase complex [K03360]
- HPODL_01281: Cullin [K03869]
- HPODL_01305: DNA excision repair protein ERCC-8 [K10570]
- HPODL_02810: Anaphase-promoting complex subunit 11 [K03358]
- HPODL_05004: Anaphase-promoting complex subunit 2 [K03349]
- HPODL_00284: WD repeat-containing protein slp1 [K03363]
- HPODL_03132: WD repeat-containing protein srw1 [K03364]
- HPODL_01718: hypothetical protein [K03348]
- HPODL_03091: Subunit of the Anaphase-Promoting Complex/Cyclosome (APC/C) [K03350]
- HPODL_03111: hypothetical protein [K03351]
- HPODL_03133: Anaphase-promoting complex subunit 5 [K03352]
- HPODL_00110: anaphase-promoting complex component [K03353]
- HPODL_02560: Subunit of the anaphase-promoting complex/cyclosome (APC/C) [K03355]
- HPODL_04812: Anaphase-promoting complex subunit 10 [K03357]

Name of this pathway: Ubiquitin mediated proteolysis - Ogataea parapolymorpha
KEGG pathway opa04120
Class: Genetic Information Processing > Folding, sorting and degradation
